Cell wall organisation > cutin and suberin > cuticular lipid formation > monoacylglyceryl ester monomer biosynthesis > suberin sn-glycerol-3-phosphate acyltransferase
Glycine max, MapMan bin assignment (MapMan store resource 533)

Identifier: 21.9.1.5.2
Parent bin: Cell wall organisation > cutin and suberin > cuticular lipid formation > monoacylglyceryl ester monomer biosynthesis

Genes assigned to this bin (2):
- LOC100788698 (glycerol-3-phosphate acyltransferase 5)
- LOC100808027 (glycerol-3-phosphate acyltransferase 5)
